Solute transport > carrier-mediated transport > MOP superfamily > lipid-linked oligosaccharide transporter (RFT)
Acer truncatum, MapMan bin assignment (PLAZA 5.0)

Identifier: 24.2.4.2
Parent bin: Solute transport > carrier-mediated transport > MOP superfamily

Genes assigned to this bin (1):
- Atru.chr1.817
